Galactose metabolism in Tolypocladium paradoxum

Class: Carbohydrate metabolism. Proteins placed by automatic annotation (unreviewed entries).

Member: galactokinase (EC 2.7.1.6). Genes: TPAR_00849 (A0A2S4L989)
  alpha-D-galactose + ATP = alpha-D-galactose 1-phosphate + ADP + H(+) [RHEA:13553]
Member: UDP-glucose--hexose-1-phosphate uridylyltransferase (EC 2.7.7.12). Genes: TPAR_02347 (A0A2S4L4Q7)
  alpha-D-galactose 1-phosphate + UDP-alpha-D-glucose = alpha-D-glucose 1-phosphate + UDP-alpha-D-galactose [RHEA:13989]
Member: UDP-glucose 4-epimerase (EC 5.1.3.2). Genes: TPAR_02374 (A0A2S4L4R7)
  UDP-alpha-D-glucose = UDP-alpha-D-galactose [RHEA:22168]
